Organism: Brumimicrobium oceani. Proteins placed by automatic annotation (unreviewed entries).

Sub-pathway: (S)-tetrahydrodipicolinate from L-aspartate
Step 1 of 4: aspartate kinase (EC 2.7.2.4). Genes: DIT68_07465 (A0A2U2XDZ9)
  L-aspartate + ATP = 4-phospho-L-aspartate + ADP [RHEA:23776]
Step 2 of 4: aspartate-semialdehyde dehydrogenase (EC 1.2.1.11). Genes: asd (DIT68_08140, A0A2U2XCR8)
  L-aspartate 4-semialdehyde + phosphate + NADP(+) = 4-phospho-L-aspartate + NADPH + H(+) [RHEA:24284]
Step 3 of 4: 4-hydroxy-tetrahydrodipicolinate synthase (EC 4.3.3.7). Genes: dapA (DIT68_02620, A0A2U2XHA8)
  L-aspartate 4-semialdehyde + pyruvate = (2S,4S)-4-hydroxy-2,3,4,5-tetrahydrodipicolinate + H2O + H(+) [RHEA:34171]
Step 4 of 4: 4-hydroxy-tetrahydrodipicolinate reductase (EC 1.17.1.8). Genes: dapB (DIT68_03855, A0A2U2XF04)
  (S)-2,3,4,5-tetrahydrodipicolinate + NAD(+) + H2O = (2S,4S)-4-hydroxy-2,3,4,5-tetrahydrodipicolinate + NADH + H(+) [RHEA:35323]
  (S)-2,3,4,5-tetrahydrodipicolinate + NADP(+) + H2O = (2S,4S)-4-hydroxy-2,3,4,5-tetrahydrodipicolinate + NADPH + H(+) [RHEA:35331]

Sub-pathway: DL-2,6-diaminopimelate from LL-2,6-diaminopimelate
Step 1 of 1: diaminopimelate epimerase (EC 5.1.1.7). Genes: dapF (DIT68_02730, A0A2U2XHC7)
  (2S,6S)-2,6-diaminopimelate = meso-2,6-diaminopimelate [RHEA:15393]

Pathway: L-lysine biosynthesis via DAP pathway (amino-acid biosynthesis) in Brumimicrobium oceani.
